Organism: Hankyongella ginsenosidimutans W1-2-3, genome GCF_005144965.1 (Alphaproteobacteria); 4 of 8 orthologous groups of one pathway present.

- NtpA, Archaeal/vacuolar-type H+-ATPase catalytic subunit A/Vma1 (COG1155; EC 7.1.2.2): E6W36_RS05170 (WP_222873945.1, 614 aa)
- NtpB, Archaeal/vacuolar-type H+-ATPase subunit B/Vma2 (COG1156; EC 7.1.2.2): E6W36_RS05200 (WP_222873951.1, 119 aa), E6W36_RS05205 (WP_222873952.1, 339 aa)
- NtpI, Archaeal/vacuolar-type H+-ATPase subunit I/STV1 (COG1269; EC 7.1.2.2): E6W36_RS05190 (WP_222873949.1, 102 aa), E6W36_RS05195 (WP_222873950.1, 665 aa)
- NtpD, Archaeal/vacuolar-type H+-ATPase subunit D/Vma8 (COG1394; EC 7.1.2.2): E6W36_RS05195 (WP_222873950.1, 665 aa)
Not found in this genome: NtpE (COG1390), NtpF (COG1436), NtpC (COG1527), NtpH (COG2811)

Pathway or system: A/V-type ATP synthase.
